LPS core biosynthesis in Mucilaginibacter arboris

Class: Bacterial outer membrane biogenesis. Proteins placed by automatic annotation (unreviewed entries).

Member: lipid IVA 3-deoxy-D-manno-octulosonic acid transferase (EC 2.4.99.12). Genes: GO621_16975 (A0A7K1T0Z6)
  lipid IVA (E. coli) + CMP-3-deoxy-beta-D-manno-octulosonate = alpha-Kdo-(2->6)-lipid IVA (E. coli) + CMP + H(+) [RHEA:28066]
